Organism: Durio zibethinus
Source: MapMan bin assignment (PLAZA 5.0)

Genes assigned to this bin (2):
- Duzib106G0817
- Duzib128G1472

MapMan bin: Protein translocation > mitochondrion > outer mitochondrion membrane TOM translocation system > component Tom7
Identifier: 23.2.1.3
Parent bin: Protein translocation > mitochondrion > outer mitochondrion membrane TOM translocation system
